Lipid A biosynthesis in Venatoribacter cucullus ASxL5

Genome GCF_016132445.1 (Gammaproteobacteria); 9 of 9 orthologous groups present.

- LpxA, Acyl-[acyl carrier protein]--UDP-N-acetylglucosamine O-acyltransferase (COG1043; EC 2.3.1.129): GJQ55_RS09300 (WP_228344690.1, 256 aa)
- LpxC, UDP-3-O-acyl-N-acetylglucosamine deacetylase (COG0774; EC 3.5.1.108): GJQ55_RS10485 (WP_228344915.1, 302 aa)
- LpxD, UDP-3-O-[3-hydroxymyristoyl] glucosamine N-acyltransferase (COG1044; EC 2.3.1.191): GJQ55_RS09310 (WP_228344692.1, 340 aa)
- LpxB, Lipid A disaccharide synthetase (COG0763; EC 2.4.1.182): GJQ55_RS09295 (WP_228344689.1, 377 aa)
- LpxK, Tetraacyldisaccharide-1-P 4'-kinase (Lipid A 4'-kinase) (COG1663; EC 2.7.1.130): GJQ55_RS06185 (WP_228346760.1, 335 aa)
- KdsA, 3-deoxy-D-manno-octulosonic acid (KDO) 8-phosphate synthase (COG2877; EC 2.5.1.55): GJQ55_RS02410 (WP_228345924.1, 279 aa)
- KdsB, CMP-2-keto-3-deoxyoctulosonic acid synthetase (COG1212; EC 2.7.7.38): GJQ55_RS06080 (WP_228346618.1, 256 aa)
- KdtA, 3-deoxy-D-manno-octulosonic-acid transferase (COG1519; EC 2.4.99.12;EC 2.4.99.13): GJQ55_RS12305 (WP_228345257.1, 435 aa)
- LpxP, Palmitoleoyl-ACP: Kdo2-lipid-IV acyltransferase (COG1560; EC 2.3.1.242): GJQ55_RS00065 (WP_228345474.1, 303 aa), GJQ55_RS12315 (WP_228345259.1, 309 aa)
